Sulfur metabolism in Thelazia callipaeda

Class: Energy metabolism. Proteins placed by automatic annotation (unreviewed entries).

Other members. Genes: TCLT_LOCUS7547 (A0A0N5D3P4)
